Pathway: Valine, leucine and isoleucine biosynthesis - Cryptococcus decagattii
KEGG pathway cdec00290
Organism: Cryptococcus decagattii (Eukaryotes > Fungi > Basidiomycetes > Tremellomycetes)
The steps and any description are KEGG's general ones. This genome's genes are matched to them by orthology.
Class: Metabolism > Amino acid metabolism

[Valine/isoleucine biosynthesis, pyruvate => valine / 2-oxobutanoate => isoleucine (module M00019, complete in this genome)]
1. Pyruvate => (S)-2-Acetolactate. (S)-2-Acetolactate + CO2 <=> 2 Pyruvate (R00226, EC 2.2.1.6). Catalysed by acetolactate synthase I/II/III large subunit: IAS62_003465 (89990237); acetolactate synthase I/III small subunit: IAS62_006341 (89993109).
2. (S)-2-Acetolactate <=> 3-Hydroxy-3-methyl-2-oxobutanoic acid (R05071, EC 1.1.1.86). Catalysed by ketol-acid reductoisomerase: IAS62_003981 (89990753).
3. 3-Hydroxy-3-methyl-2-oxobutanoic acid <=> (R)-2,3-Dihydroxy-3-methylbutanoate. (R)-2,3-Dihydroxy-3-methylbutanoate + NADP+ <=> 3-Hydroxy-3-methyl-2-oxobutanoic acid + NADPH + H+ (R04440, EC 1.1.1.86). Catalysed by ketol-acid reductoisomerase: IAS62_003981.
Alternative to steps 2-3: (S)-2-Acetolactate => (R)-2,3-Dihydroxy-3-methylbutanoate. (R)-2,3-Dihydroxy-3-methylbutanoate + NADP+ <=> (S)-2-Acetolactate + NADPH + H+ (R04439, EC 1.1.1.86). Catalysed by ketol-acid reductoisomerase: IAS62_003981.
4. (R)-2,3-Dihydroxy-3-methylbutanoate => 3-Methyl-2-oxobutanoic acid. (R)-2,3-Dihydroxy-3-methylbutanoate <=> 3-Methyl-2-oxobutanoic acid + H2O (R04441, EC 4.2.1.9). Catalysed by dihydroxy-acid dehydratase: IAS62_005623 (89992393).
5. 3-Methyl-2-oxobutanoic acid => L-Valine. L-Valine + 2-Oxoglutarate <=> 3-Methyl-2-oxobutanoic acid + L-Glutamate (R01214, EC 2.6.1.42). Catalysed by branched-chain amino acid aminotransferase: IAS62_005449 (89992219), IAS62_006392 (89993160).
6. New starting compound: 2-Oxobutanoate => (S)-2-Aceto-2-hydroxybutanoate. Pyruvate + 2-Oxobutanoate <=> (S)-2-Aceto-2-hydroxybutanoate + CO2 (R08648, EC 2.2.1.6). Catalysed by acetolactate synthase I/II/III large subunit: IAS62_003465; acetolactate synthase I/III small subunit: IAS62_006341.
7. (S)-2-Aceto-2-hydroxybutanoate <=> (R)-3-Hydroxy-3-methyl-2-oxopentanoate (R05069, EC 1.1.1.86). Catalysed by ketol-acid reductoisomerase: IAS62_003981.
8. (R)-3-Hydroxy-3-methyl-2-oxopentanoate <=> (R)-2,3-Dihydroxy-3-methylpentanoate. (R)-2,3-Dihydroxy-3-methylpentanoate + NADP+ <=> (R)-3-Hydroxy-3-methyl-2-oxopentanoate + NADPH + H+ (R05068, EC 1.1.1.86). Catalysed by ketol-acid reductoisomerase: IAS62_003981.
9. (R)-2,3-Dihydroxy-3-methylpentanoate => (S)-3-Methyl-2-oxopentanoic acid. (R)-2,3-Dihydroxy-3-methylpentanoate <=> (S)-3-Methyl-2-oxopentanoic acid + H2O (R05070, EC 4.2.1.9). Catalysed by dihydroxy-acid dehydratase: IAS62_005623.
10. (S)-3-Methyl-2-oxopentanoic acid => L-Isoleucine. L-Isoleucine + 2-Oxoglutarate <=> (S)-3-Methyl-2-oxopentanoic acid + L-Glutamate (R02199, EC 2.6.1.42). Catalysed by branched-chain amino acid aminotransferase: IAS62_005449, IAS62_006392.

[Leucine biosynthesis, 2-oxoisovalerate => 2-oxoisocaproate (module M00432, complete in this genome)]
1. 3-Methyl-2-oxobutanoic acid + Acetyl-CoA => alpha-Isopropylmalate. alpha-Isopropylmalate + CoA <=> Acetyl-CoA + 3-Methyl-2-oxobutanoic acid + H2O (R01213, EC 2.3.3.13). Catalysed by 2-isopropylmalate synthase: IAS62_005624 (89992394).
2. alpha-Isopropylmalate <=> (2R,3S)-3-Isopropylmalate. alpha-Isopropylmalate <=> 2-Isopropylmaleate + H2O (R03968, EC 4.2.1.33). Catalysed by 3-isopropylmalate dehydratase: IAS62_003489 (89990261). Then: (2R,3S)-3-Isopropylmalate <=> 2-Isopropylmaleate + H2O (R04001, EC 4.2.1.33). Catalysed by 3-isopropylmalate dehydratase: IAS62_003489.
3. (2R,3S)-3-Isopropylmalate => 4-Methyl-2-oxopentanoate. (2R,3S)-3-Isopropylmalate + NAD+ <=> (2S)-2-Isopropyl-3-oxosuccinate + NADH + H+ (R04426, EC 1.1.1.85). Catalysed by 3-isopropylmalate dehydrogenase: IAS62_001989 (89988763). Then: 4-Methyl-2-oxopentanoate + CO2 <=> (2S)-2-Isopropyl-3-oxosuccinate (R01652). Non-enzymatic.

[Further reactions]
L-Threonine => 2-Oxobutanoate. L-Threonine <=> 2-Oxobutanoate + Ammonia (R00996, EC 4.3.1.19). Catalysed by threonine dehydratase: IAS62_004871 (89991642); L-serine/L-threonine ammonia-lyase: IAS62_004485 (89991257), IAS62_004751 (89991522).
D-erythro-3-Methylmalate => 2-Oxobutanoate. 2-Oxobutanoate + CO2 + NADH + H+ <=> D-erythro-3-Methylmalate + NAD+ (R00994, EC 1.1.1.85). Catalysed by 3-isopropylmalate dehydrogenase: IAS62_001989.
L-Leucine <=> 4-Methyl-2-oxopentanoate. L-Leucine + 2-Oxoglutarate <=> 4-Methyl-2-oxopentanoate + L-Glutamate (R01090, EC 2.6.1.42). Catalysed by branched-chain amino acid aminotransferase: IAS62_005449, IAS62_006392.

[Modules complete in this genome]
Valine/isoleucine biosynthesis, pyruvate => valine / 2-oxobutanoate => isoleucine (M00019)
Isoleucine biosynthesis, threonine => 2-oxobutanoate => isoleucine (M00570)
Leucine biosynthesis, 2-oxoisovalerate => 2-oxoisocaproate (M00432)
